Organism: Phyllostachys edulis
Source: MapMan bin assignment (PLAZA 5.0)

Transcription factor (3):
PH02Gene22439, PH02Gene37611, PH02Gene46788

MapMan bin: Nutrient uptake > nitrogen assimilation > nitrate uptake system > nitrate-CPK-NLP signalling network
Identifier: 25.1.2.4
Parent bin: Nutrient uptake > nitrogen assimilation > nitrate uptake system
Child terms with annotated genes: Nutrient uptake > nitrogen assimilation > nitrate uptake system > nitrate-CPK-NLP signalling network > transcription factor (NLP6/7) (3)
